L-homocysteine biosynthesis in Paenibacillus catalpae

Class: Amino-acid biosynthesis. Proteins placed by automatic annotation (unreviewed entries).

Sub-pathway: L-homocysteine from S-adenosyl-L-homocysteine
Step 1 of 1: adenosylhomocysteinase (EC 3.13.2.1). Genes: ahcY (SAMN05216378_0550, A0A1I1TKA2)
  S-adenosyl-L-homocysteine + H2O = L-homocysteine + adenosine [RHEA:21708]
